Acyl chain remodelling of PG

Organism: Caenorhabditis elegans
Source: Reactome R-CEL-1482925; GO: phosphatidylglycerol acyl-chain remodeling (GO:0036148)

Inferred computationally, by protein orthology, from the curated human pathway; names of forms and residue numbers follow that pathway's proteins.

Part of: Glycerophospholipid biosynthesis

Evidence (PubMed): 18458083, 20705608, 15485873, 12359733, 20025994

Steps, following the curated links (steps without a link are placed after those that make their inputs):

(1) 2-acyl LPG is acylated to PG by LPGAT
Inputs: 2-acyl LPG [endoplasmic reticulum membrane] + acyl-CoA [cytosol]
Outputs: CoA-SH [cytosol] + PG [endoplasmic reticulum membrane]
Catalyst: acl-14 [endoplasmic reticulum membrane], 2-acylglycerol-3-phosphate O-acyltransferase activity (EC 2.3.1.52)
Where:
  2-acyl LPG = 2-acyl-sn-glycero-3-phosphoglycerol
  CoA-SH = coenzyme A(4-)
  PG = 1,2-diacyl-sn-glycero-3-phospho-(1'-sn-glycerol)(1-)
Evidence (PubMed): 18458083, 16864775, 16704971, 15485873, 16243729
Followed by: step 4, step 2

(2) PG is hydrolyzed to 1-acyl LPG by PLA2[1]
Inputs: H2O [cytosol] + PG [endoplasmic reticulum membrane]
Outputs: LCFA(-) [endoplasmic reticulum membrane] + 1-acyl LPG [endoplasmic reticulum membrane]
Catalyst: PLA2G2F (Y69A2AL.2) [cytosol], A2-type glycerophospholipase activity (EC 3.1.1.4)
Where:
  LCFA(-) = long-chain fatty acid anion
  1-acyl LPG = 1-acyl-sn-glycero-3-phosphoglycerol
Evidence (PubMed): 20705608
Followed by: step 3

(3) 1-acyl LPG is acylated to PG by LPGAT
Inputs: acyl-CoA [cytosol] + 1-acyl LPG [endoplasmic reticulum membrane]
Outputs: CoA-SH [cytosol] + PG [endoplasmic reticulum membrane]
Catalyst: acl-14 [endoplasmic reticulum membrane], 1-acylglycerol-3-phosphate O-acyltransferase activity (EC 2.3.1.51)
Evidence (PubMed): 18458083, 16864775, 16704971, 15485873, 16243729
Followed by: step 4, step 2

(4) PG is hydrolyzed to 1-acyl LPG by PLA2G2A
Inputs: H2O [cytosol] + PG [endoplasmic reticulum membrane]
Outputs: LCFA(-) [endoplasmic reticulum membrane] + 1-acyl LPG [endoplasmic reticulum membrane]
Catalyst: PLA2G2A:Ca2+ [endoplasmic reticulum membrane], A2-type glycerophospholipase activity (EC 3.1.1.4)
Where:
  PLA2G2A:Ca2+ = complex of PLA2G2A (Y69A2AL.2), Ca2+
Evidence (PubMed): 12359733
Followed by: step 3

(5) 2-acyl LPG is acylated to PG by CRLS1 (IM)
Inputs: 2-acyl LPG [mitochondrial inner membrane] + acyl-CoA [mitochondrial matrix]
Outputs: PG [mitochondrial inner membrane] + CoA [mitochondrial matrix]
Catalyst: crls-1 [mitochondrial inner membrane], 2-acylglycerol-3-phosphate O-acyltransferase activity (EC 2.3.1.52)
Where:
  CoA = coenzyme A(4-)
Evidence (PubMed): 20025994

(6) PG is hydrolyzed to 1-acyl LPG by PLA2[16]
Inputs: H2O [extracellular region] + PG [plasma membrane]
Outputs: 1-acyl LPG [plasma membrane] + LCFA(-) [plasma membrane]
Catalyst: PLA2(16) [extracellular region], A2-type glycerophospholipase activity (EC 3.1.1.4)
Inhibitors (-): clec-161(21--1) [extracellular region]
Where:
  PLA2(16) = any of PLA2G1B:Ca2+, PLA2G2A:Ca2+, PLA2G2D:Ca2+, PLA2G2E:Ca2+, PLA2G2F:Ca2+, PLA2G5:Ca2+, PLA2G10:Ca2+, PLA2G12A:Ca2+
  PLA2G1B:Ca2+ = complex of Ca2+, PLA2G1B (Y69A2AL.2)
  PLA2G2D:Ca2+ = complex of Ca2+, PLA2G2D (Y69A2AL.2)
  PLA2G2E:Ca2+ = complex of Ca2+, PLA2G2E (Y69A2AL.2)
  PLA2G2F:Ca2+ = complex of Ca2+, PLA2G2F (Y69A2AL.2)
  PLA2G5:Ca2+ = complex of Ca2+, PLA2G5 (Y69A2AL.2)
  PLA2G10:Ca2+ = complex of Ca2+, PLA2G10 (Y69A2AL.2)
  PLA2G12A:Ca2+ = complex of Ca2+, PLA2G12A (C31H1.5)
Evidence (PubMed): 2925608, 8300559, 15863501, 12161451, 11830583, 7060561, 9188469, 11112443, 10681567, 11031251, 12522102, 10455175, 12359733

(7) 1-acyl LPG is acylated to PG by CRLS1 (IM)
Inputs: 1-acyl LPG [mitochondrial inner membrane] + acyl-CoA [mitochondrial matrix]
Outputs: PG [mitochondrial inner membrane] + CoA [mitochondrial matrix]
Catalyst: crls-1 [mitochondrial inner membrane], 1-acylglycerol-3-phosphate O-acyltransferase activity (EC 2.3.1.51)
Evidence (PubMed): 20025994

Members (5): C31H1.5, Y69A2AL.2, acl-14, clec-161, crls-1